Sphingolipid metabolism - Trichoderma reesei RUT C-30
KEGG pathway trr00600
Organism: Trichoderma reesei RUT C-30 (Eukaryotes > Fungi > Ascomycetes > Sordariomycetes)
Derived from the reference map by orthology, which does not show that the pathway is active here.
Class: Metabolism > Lipid metabolism

## Sphingosine biosynthesis (module M00099, complete in this genome)
Step 1: Palmitoyl-CoA => 3-Dehydrosphinganine. Palmitoyl-CoA + L-Serine <=> 3-Dehydrosphinganine + CoA + CO2 (R01281, EC 2.3.1.50). Catalysed by serine palmitoyltransferase: M419DRAFT_110295, M419DRAFT_33817.
Step 2: 3-Dehydrosphinganine => Sphinganine. Sphinganine + NADP+ <=> 3-Dehydrosphinganine + NADPH + H+ (R02978, EC 1.1.1.102). Catalysed by 3-dehydrosphinganine reductase: M419DRAFT_81016.
Step 3: Sphinganine => Dihydroceramide. Acyl-CoA + Sphinganine <=> CoA + Dihydroceramide (R06517, EC 2.3.1.297). Catalysed by very-long-chain ceramide synthase: M419DRAFT_111102, M419DRAFT_142544, M419DRAFT_80278, M419DRAFT_83525.
Step 4: Dihydroceramide => N-Acylsphingosine. Dihydroceramide + 2 Ferrocytochrome b5 + Oxygen + 2 H+ <=> N-Acylsphingosine + 2 Ferricytochrome b5 + 2 H2O (R06519, EC 1.14.19.17). Catalysed by sphingolipid 4-desaturase/C4-monooxygenase: M419DRAFT_133692.
Step 5: N-Acylsphingosine => Sphingosine. N-Acylsphingosine + H2O <=> Fatty acid + Sphingosine (R01494, EC 3.5.1.23). Catalysed by neutral ceramidase: M419DRAFT_131409, M419DRAFT_131955.

## Sphingosine degradation (module M00100, complete in this genome)
Step 1: Sphingosine => Sphingosine 1-phosphate. Sphingosine + ATP <=> Sphingosine 1-phosphate + ADP (R01926, EC 2.7.1.91). Catalysed by sphingosine kinase: M419DRAFT_89774.
Step 2: Sphingosine 1-phosphate => Ethanolamine phosphate. Sphingosine 1-phosphate <=> Ethanolamine phosphate + Hexadecenal (R06516, EC 4.1.2.27). Catalysed by sphinganine-1-phosphate aldolase: M419DRAFT_25900.

## Further reactions
N-Acylsphingosine => Glucosylceramide. UDP-glucose + N-Acylsphingosine <=> UDP + Glucosylceramide (R01497, EC 2.4.1.80). Catalysed by ceramide glucosyltransferase: M419DRAFT_140919.
Dihydroceramide => Sphinganine. Dihydroceramide + H2O <=> Fatty acid + Sphinganine (R06518, EC 3.5.1.23). Catalysed by dihydroceramidase: M419DRAFT_79636, M419DRAFT_87673; neutral ceramidase: M419DRAFT_131409, M419DRAFT_131955.
Sphinganine => Sphinganine 1-phosphate. ATP + Sphinganine <=> ADP + Sphinganine 1-phosphate (R02976, EC 2.7.1.91). Catalysed by sphingosine kinase: M419DRAFT_89774.
Sphinganine 1-phosphate => Ethanolamine phosphate. Sphinganine 1-phosphate <=> Ethanolamine phosphate + Hexadecanal (R02464, EC 4.1.2.27). Catalysed by sphinganine-1-phosphate aldolase: M419DRAFT_25900.
Sphinganine 1-phosphate => Sphinganine. Sphinganine 1-phosphate + H2O <=> Sphinganine + Orthophosphate (R06520, EC 3.1.3.4, 3.1.3.-). Catalysed by dihydrosphingosine 1-phosphate phosphatase: M419DRAFT_130561.
Sphinganine => Phytosphingosine. Sphinganine + 2 Ferrocytochrome b5 + Oxygen + 2 H+ <=> Phytosphingosine + 2 Ferricytochrome b5 + H2O (R06525, EC 1.14.18.5). Catalysed by sphinganine C4-monooxygenase: M419DRAFT_139366.
Phytosphingosine => Phytoceramide. C26-CoA + Phytosphingosine <=> CoA + Phytoceramide (R06527, EC 2.3.1.297). Catalysed by very-long-chain ceramide synthase: M419DRAFT_111102, M419DRAFT_142544, M419DRAFT_80278, M419DRAFT_83525.
Phytoceramide => Phytosphingosine. Phytoceramide + H2O <=> Fatty acid + Phytosphingosine (R06528, EC 3.5.1.23). Catalysed by neutral ceramidase: M419DRAFT_131409, M419DRAFT_131955.
Dihydroceramide => Phytoceramide. Dihydroceramide + 2 Ferrocytochrome b5 + Oxygen + 2 H+ <=> Phytoceramide + 2 Ferricytochrome b5 + H2O (R06526, EC 1.14.18.5). Catalysed by sphinganine C4-monooxygenase: M419DRAFT_139366.
Sphingomyelin => N-Acylsphingosine. Sphingomyelin + H2O <=> N-Acylsphingosine + Choline phosphate (R02541, EC 3.1.4.12). Catalysed by sphingomyelin phosphodiesterase: M419DRAFT_76757; sphingomyelin phosphodiesterase 2: M419DRAFT_73263.
Digalactosylceramide => Galactosylceramide. Digalactosylceramide + H2O <=> Galactosylceramide + D-Galactose (R04019, EC 3.2.1.22). Catalysed by alpha-galactosidase: M419DRAFT_12566, M419DRAFT_32557, M419DRAFT_58886, M419DRAFT_6433, M419DRAFT_71638, M419DRAFT_84246, M419DRAFT_91133.
Gangliotriaosylceramide-II3 sulfate => Lactosylceramide sulfate. Gangliotriaosylceramide-II3 sulfate + H2O <=> Lactosylceramide sulfate + N-Acetyl-D-galactosamine (R12963, EC 3.2.1.52). Catalysed by hexosaminidase: M419DRAFT_104242, M419DRAFT_7256, M419DRAFT_99285.
Globoside => alpha-D-Galactosyl-(1->4)-beta-D-galactosyl-(1->4)-beta-D-glucosyl-(1<->1)-ceramide. alpha-D-Galactosyl-(1->4)-beta-D-galactosyl-(1->4)-beta-D-glucosyl-(1<->1)-ceramide + N-Acetyl-D-galactosamine <=> Globoside + H2O (R04184, EC 3.2.1.52). Catalysed by hexosaminidase: M419DRAFT_104242, M419DRAFT_7256, M419DRAFT_99285.
alpha-D-Galactosyl-(1->4)-beta-D-galactosyl-(1->4)-beta-D-glucosyl-(1<->1)-ceramide => Lactosylceramide. alpha-D-Galactosyl-(1->4)-beta-D-galactosyl-(1->4)-beta-D-glucosyl-(1<->1)-ceramide + H2O <=> D-Galactose + Lactosylceramide (R03618, EC 3.2.1.22). Catalysed by alpha-galactosidase: M419DRAFT_12566, M419DRAFT_32557, M419DRAFT_58886, M419DRAFT_6433, M419DRAFT_71638, M419DRAFT_84246, M419DRAFT_91133.
N-Acetyl-D-galactosaminyl-(N-acetylneuraminyl)-D-galactosyl-D-glucosylceramide => GM3. N-Acetyl-D-galactosaminyl-(N-acetylneuraminyl)-D-galactosyl-D-glucosylceramide + H2O <=> GM3 + N-Acetyl-D-galactosamine (R04586, EC 3.2.1.52). Catalysed by hexosaminidase: M419DRAFT_104242, M419DRAFT_7256, M419DRAFT_99285.
GA2 => Lactosylceramide. GA2 + H2O <=> Lactosylceramide + N-Acetyl-D-galactosamine (R03492, EC 3.2.1.52). Catalysed by hexosaminidase: M419DRAFT_104242, M419DRAFT_7256, M419DRAFT_99285.

## Modules complete in this genome
Sphingosine biosynthesis (M00099)
Sphingosine degradation (M00100)
Ceramide biosynthesis (M00094)
